283686.18 (emmamglass/ProbioticsAndWomensHealth): Fatty acid biosynthesis
Organism: Kosakonia radicincitans
43 reactions and 61 genes.
The model file names no subsystems; reactions are grouped by the subsystem or pathway that their identifiers have in BiGG, VMH, KEGG or MetaCyc, so a group may be only a fragment of its pathway.
Identifiers like krd:A3780_08795 are KEGG genes, often of other species, which seem to stand in for this genome's matching genes.

- R-3-hydroxypalmitoyl-acyl-carrierprotein- + NADP + 2 H+ <-> 3-oxohexadecanoyl-acp + NADPH in the cytosol. (3R)-3-Hydroxypalmitoyl-[acyl-carrier-protein]:NADP+ oxidoreductase (EC 1.1.1.100, 2.3.1.85, 2.3.1.86), encoded by krd:A3780_08795 or pgq:FK545_11495 or pbs:Plabr_3260 or palh:B1H58_03330 or pej:FYC62_11800 or coh:EAV92_18340 or krd:A3780_19200 or sof:NCTC11214_00598 or pbk:Back11_50220 or ilo:IL1340 or krd:A3780_01665 or krd:A3780_08335 or krd:A3780_19945 or dwd:DSCW_59070 or pib:BBD41_15300 or pla:Plav_0501 or tro:trd_A0087 or kor:AWR26_01350 or tam:Theam_0393 or panp:PSNIH2_14270 or kor:AWR26_18260 or nob:CW736_11850 or krd:A3780_03795 or tmc:LMI_1333 or dwd:DSCW_59060 or hye:AM218_04090.
- Myristoyl-ACP + Malonyl-acyl-carrierprotein- <-> CO2 + 3-oxohexadecanoyl-acp + ACP in the cytosol. 3-oxoacyl-[acyl-carrier-protein] synthase (EC 2.3.1.179, 2.3.1.180, 2.3.1.41), encoded by krd:A3780_03255 or fjo:Fjoh_4313 or kor:AWR26_15465 or lcj:NCTC11976_01130 or krd:A3780_03810 or krd:A3780_16110 or krd:A3780_23385 or aok:A3BBH6_12050 or sof:NCTC11214_00600 or krd:A3780_23370 or plv:ERIC2_c09240.
- Butyryl-ACP + Malonyl-acyl-carrierprotein- <-> CO2 + 3-Oxohexanoyl-[acp] + ACP in the cytosol. 3-oxo-hexanoyl-[acyl-carrier protein] synthase (EC 2.3.1.179, 2.3.1.180, 2.3.1.41), encoded by krd:A3780_03255 or fjo:Fjoh_4313 or kor:AWR26_15465 or lcj:NCTC11976_01130 or krd:A3780_03810 or krd:A3780_16110 or krd:A3780_23385 or aok:A3BBH6_12050 or sof:NCTC11214_00600 or krd:A3780_23370 or plv:ERIC2_c09240.
- D-3-Hydroxyhexanoyl-[acp] + NADP <-> 3-Oxohexanoyl-[acp] + NADPH in the cytosol. 3-Hydroxyhexanoyl-[Acyl-Carrier Protein] Reductase (EC 1.1.1.100, 2.3.1.85, 2.3.1.86), encoded by krd:A3780_08795 or pgq:FK545_11495 or pbs:Plabr_3260 or palh:B1H58_03330 or pej:FYC62_11800 or coh:EAV92_18340 or krd:A3780_19200 or sof:NCTC11214_00598 or pbk:Back11_50220 or ilo:IL1340 or krd:A3780_01665 or krd:A3780_08335 or krd:A3780_19945 or dwd:DSCW_59070 or pib:BBD41_15300 or pla:Plav_0501 or tro:trd_A0087 or kor:AWR26_01350 or tam:Theam_0393 or panp:PSNIH2_14270 or kor:AWR26_18260 or nob:CW736_11850 or krd:A3780_03795 or tmc:LMI_1333 or dwd:DSCW_59060 or hye:AM218_04090.
- Octanoyl-ACP + Malonyl-acyl-carrierprotein- <-> CO2 + 3-oxodecanoyl-acp + ACP in the cytosol. 3-oxo-decanoyl-[acyl-carrier protein] synthase (EC 2.3.1.179, 2.3.1.180, 2.3.1.41), encoded by krd:A3780_03255 or fjo:Fjoh_4313 or kor:AWR26_15465 or lcj:NCTC11976_01130 or krd:A3780_03810 or krd:A3780_16110 or krd:A3780_23385 or aok:A3BBH6_12050 or sof:NCTC11214_00600 or krd:A3780_23370 or plv:ERIC2_c09240.
- (R)-3-Hydroxydecanoyl-[acyl-carrier protein] + NADP <-> 3-oxodecanoyl-acp + NADPH + H+ in the cytosol. (3R)-3-Hydroxydecanoyl-[acyl-carrier-protein]:NADP+ oxidoreductase (EC 1.1.1.100, 2.3.1.85, 2.3.1.86), encoded by krd:A3780_08795 or pgq:FK545_11495 or pbs:Plabr_3260 or palh:B1H58_03330 or pej:FYC62_11800 or coh:EAV92_18340 or krd:A3780_19200 or sof:NCTC11214_00598 or pbk:Back11_50220 or ilo:IL1340 or krd:A3780_01665 or krd:A3780_08335 or krd:A3780_19945 or dwd:DSCW_59070 or pib:BBD41_15300 or pla:Plav_0501 or tro:trd_A0087 or kor:AWR26_01350 or tam:Theam_0393 or panp:PSNIH2_14270 or kor:AWR26_18260 or nob:CW736_11850 or krd:A3780_03795 or tmc:LMI_1333 or dwd:DSCW_59060 or hye:AM218_04090.
- Dodecanoyl-ACP + Malonyl-acyl-carrierprotein- <-> CO2 + 3-oxotetradecanoyl-acp + ACP in the cytosol. Beta-Ketoacyl-Acp Synthetase (EC 2.3.1.179, 2.3.1.180, 2.3.1.41), encoded by krd:A3780_03255 or fjo:Fjoh_4313 or kor:AWR26_15465 or lcj:NCTC11976_01130 or krd:A3780_03810 or krd:A3780_16110 or krd:A3780_23385 or aok:A3BBH6_12050 or sof:NCTC11214_00600 or krd:A3780_23370 or plv:ERIC2_c09240.
- HMA + NADP <-> 3-oxotetradecanoyl-acp + NADPH in the cytosol. 3-Oxo-Meristoyl-[Acyl-Carrier Protein] Reductase (EC 1.1.1.100, 2.3.1.85, 2.3.1.86), encoded by krd:A3780_08795 or pgq:FK545_11495 or pbs:Plabr_3260 or palh:B1H58_03330 or pej:FYC62_11800 or coh:EAV92_18340 or krd:A3780_19200 or sof:NCTC11214_00598 or pbk:Back11_50220 or ilo:IL1340 or krd:A3780_01665 or krd:A3780_08335 or krd:A3780_19945 or dwd:DSCW_59070 or pib:BBD41_15300 or pla:Plav_0501 or tro:trd_A0087 or kor:AWR26_01350 or tam:Theam_0393 or panp:PSNIH2_14270 or kor:AWR26_18260 or nob:CW736_11850 or krd:A3780_03795 or tmc:LMI_1333 or dwd:DSCW_59060 or hye:AM218_04090.
- Hexanoyl-ACP + H+ + Malonyl-acyl-carrierprotein- <-> CO2 + 3-oxooctanoyl-acp + ACP in the cytosol. 3-oxo-octanoyl-[acyl-carrier protein] synthase (EC 2.3.1.179, 2.3.1.180, 2.3.1.41), encoded by krd:A3780_03255 or fjo:Fjoh_4313 or kor:AWR26_15465 or lcj:NCTC11976_01130 or krd:A3780_03810 or krd:A3780_16110 or krd:A3780_23385 or aok:A3BBH6_12050 or sof:NCTC11214_00600 or krd:A3780_23370 or plv:ERIC2_c09240.
- (R)-3-Hydroxyoctanoyl-[acyl-carrier protein] + NADP <-> 3-oxooctanoyl-acp + NADPH + H+ in the cytosol. (3R)-3-Hydroxyoctanoyl-[acyl-carrier-protein]:NADP+ oxidoreductase (EC 1.1.1.100, 2.3.1.85, 2.3.1.86), encoded by krd:A3780_08795 or pgq:FK545_11495 or pbs:Plabr_3260 or palh:B1H58_03330 or pej:FYC62_11800 or coh:EAV92_18340 or krd:A3780_19200 or sof:NCTC11214_00598 or pbk:Back11_50220 or ilo:IL1340 or krd:A3780_01665 or krd:A3780_08335 or krd:A3780_19945 or dwd:DSCW_59070 or pib:BBD41_15300 or pla:Plav_0501 or tro:trd_A0087 or kor:AWR26_01350 or tam:Theam_0393 or panp:PSNIH2_14270 or kor:AWR26_18260 or nob:CW736_11850 or krd:A3780_03795 or tmc:LMI_1333 or dwd:DSCW_59060 or hye:AM218_04090.
- Acetyl-ACP + Malonyl-acyl-carrierprotein- <-> CO2 + Acetoacetyl-ACP + ACP in the cytosol. Acetoacetyl-[Acyl-Carrier Protein] Synthase (EC 2.3.1.179, 2.3.1.180, 2.3.1.41), encoded by krd:A3780_03255 or fjo:Fjoh_4313 or kor:AWR26_15465 or lcj:NCTC11976_01130 or krd:A3780_03810 or krd:A3780_16110 or krd:A3780_23385 or aok:A3BBH6_12050 or sof:NCTC11214_00600 or krd:A3780_23370 or plv:ERIC2_c09240.
- (R)-3-Hydroxybutanoyl-[acyl-carrier protein] + NADP <-> Acetoacetyl-ACP + NADPH in the cytosol. (3R)-3-Hydroxybutanoyl-[acyl-carrier protein]:NADP+ oxidoreductase (EC 1.1.1.100, 2.3.1.85, 2.3.1.86), encoded by krd:A3780_08795 or pgq:FK545_11495 or pbs:Plabr_3260 or palh:B1H58_03330 or pej:FYC62_11800 or coh:EAV92_18340 or krd:A3780_19200 or sof:NCTC11214_00598 or pbk:Back11_50220 or ilo:IL1340 or krd:A3780_01665 or krd:A3780_08335 or krd:A3780_19945 or dwd:DSCW_59070 or pib:BBD41_15300 or pla:Plav_0501 or tro:trd_A0087 or kor:AWR26_01350 or tam:Theam_0393 or panp:PSNIH2_14270 or kor:AWR26_18260 or nob:CW736_11850 or krd:A3780_03795 or tmc:LMI_1333 or dwd:DSCW_59060 or hye:AM218_04090.
- Decanoyl-ACP + Malonyl-acyl-carrierprotein- <-> CO2 + 3-oxododecanoyl-acp + ACP in the cytosol. 3-oxo-dodecanoyl-[acyl-carrier protein] synthase (EC 2.3.1.179, 2.3.1.180, 2.3.1.41), encoded by krd:A3780_03255 or fjo:Fjoh_4313 or kor:AWR26_15465 or lcj:NCTC11976_01130 or krd:A3780_03810 or krd:A3780_16110 or krd:A3780_23385 or aok:A3BBH6_12050 or sof:NCTC11214_00600 or krd:A3780_23370 or plv:ERIC2_c09240.
- D-3-Hydroxydodecanoyl-[acp] + NADP <-> 3-oxododecanoyl-acp + NADPH in the cytosol. 3-Oxo-Dodecanoyl-[Acyl-Carrier Protein] Reductase (EC 1.1.1.100, 2.3.1.85, 2.3.1.86), encoded by krd:A3780_08795 or pgq:FK545_11495 or pbs:Plabr_3260 or palh:B1H58_03330 or pej:FYC62_11800 or coh:EAV92_18340 or krd:A3780_19200 or sof:NCTC11214_00598 or pbk:Back11_50220 or ilo:IL1340 or krd:A3780_01665 or krd:A3780_08335 or krd:A3780_19945 or dwd:DSCW_59070 or pib:BBD41_15300 or pla:Plav_0501 or tro:trd_A0087 or kor:AWR26_01350 or tam:Theam_0393 or panp:PSNIH2_14270 or kor:AWR26_18260 or nob:CW736_11850 or krd:A3780_03795 or tmc:LMI_1333 or dwd:DSCW_59060 or hye:AM218_04090.
- hexadecanoyl-acp + H+ + Malonyl-acyl-carrierprotein- <-> 3-Oxostearoyl-[acp] + CO2 + ACP in the cytosol. 3-Oxoacyl-[Acyl-Carrier-Protein] Synthase Homolog (EC 2.3.1.-, 2.3.1.179, 2.3.1.41), encoded by krd:A3780_03255 or fjo:Fjoh_4313 or kor:AWR26_15465 or lcj:NCTC11976_01130 or krd:A3780_03810 or krd:A3780_16110 or krd:A3780_23385 or aok:A3BBH6_12050 or sof:NCTC11214_00600 or krd:A3780_23370 or plv:ERIC2_c09240.
- H+ + Malonyl-CoA + ACP <-> CoA + Malonyl-acyl-carrierprotein- in the cytosol. FabD (EC 2.3.1.39, 2.3.1.85, 2.3.1.86), encoded by krd:A3780_08790 or krd:A3780_01725 or krd:A3780_22765.
- H2O + Octanoyl-ACP <-> octanoate + H+ + ACP in the cytosol. Fatty-Acyl-Acp Hydrolase (N-C8:0) (EC 3.1.2.-, 3.1.2.14), encoded by blr:BRLA_c037070.
- H2O + Decanoyl-ACP <-> Decanoate + H+ + ACP in the cytosol. Fatty-Acyl-Acp Hydrolase (N-C10:0) (EC 3.1.2.-, 3.1.2.14), encoded by blr:BRLA_c037070.
- H2O + Dodecanoyl-ACP <-> ddca + H+ + ACP in the cytosol. 3.1.2.21-RXN (EC 3.1.2.14), encoded by blr:BRLA_c037070.
- ATP + Acetyl-CoA + H2CO3 -> ADP + Phosphate + H+ + Malonyl-CoA in the cytosol. ACCOACr (EC 6.4.1.2), encoded by krd:A3780_14480 or kor:AWR26_20595 or krd:A3780_16070 or kor:AWR26_09505 or krd:A3780_22365 or koe:A225_2588 or pay:PAU_01453.
- Palmitate + ATP + CoA -> PPi + AMP + H+ + Palmitoyl-CoA in the cytosol. Acyl-Coenzyme A Ligase (EC 6.2.1.3), encoded by atm:ANT_28660 or trm:JO41_10010 or krd:A3780_13485 or bgm:CAL15_20670.
- (R)-3-Hydroxyoctanoyl-[acyl-carrier protein] <-> (2E)-Octenoyl-[acp] + H2O in the cytosol. Fatty-Acid Synthase (EC 2.3.1.85, 2.3.1.86, 4.2.1.58), encoded by kor:AWR26_20620 or serm:CLM71_11500 or krd:A3780_07970 or dtx:ATSB10_15310 or tvi:Thivi_2250.
- NADPH + H+ + (2E)-Octenoyl-[acp] <-> NADP + Octanoyl-ACP in the cytosol. Enoyl-[Acyl-Carrier-Protein] Reductase (Nadph) (N-C8:0) (EC 1.3.1.10, 1.3.1.39, 2.3.1.85), encoded by kor:AWR26_11950.
- NAD + Octanoyl-ACP <-> NADH + H+ + (2E)-Octenoyl-[acp] in the cytosol. Trans Oct-2-Enoyl-[Acp] Reductase (EC 1.3.1.9, 2.3.1.86), encoded by kor:AWR26_11950 or stk:STP_0206 or kom:HR38_17305 or krd:A3780_24500.
- D-3-Hydroxyhexanoyl-[acp] <-> (2E)-Hexenoyl-[acp] + H2O in the cytosol. Fatty-Acid Synthase (EC 2.3.1.85, 2.3.1.86, 4.2.1.58), encoded by kor:AWR26_20620 or serm:CLM71_11500 or krd:A3780_07970 or dtx:ATSB10_15310 or tvi:Thivi_2250.
- NADPH + H+ + (2E)-Hexenoyl-[acp] <-> NADP + Hexanoyl-ACP in the cytosol. Enoyl-[Acyl-Carrier-Protein] Reductase (Nadph) (N-C6:0) (EC 1.3.1.10, 1.3.1.39, 2.3.1.85), encoded by kor:AWR26_11950.
- NAD + Hexanoyl-ACP <-> NADH + H+ + (2E)-Hexenoyl-[acp] in the cytosol. Trans Hex-2-Enoyl-[Acp]-Reductase (EC 1.3.1.9, 2.3.1.86), encoded by kor:AWR26_11950 or stk:STP_0206 or kom:HR38_17305 or krd:A3780_24500.
- (R)-3-Hydroxydecanoyl-[acyl-carrier protein] <-> (2E)-Decenoyl-[acp] + H2O + H+ in the cytosol. Fatty-Acid Synthase (EC 2.3.1.85, 2.3.1.86, 4.2.1.58), encoded by kor:AWR26_20620 or serm:CLM71_11500 or krd:A3780_07970 or dtx:ATSB10_15310 or tvi:Thivi_2250.
- (2E)-Decenoyl-[acp] <-> cis-3-Decenoyl-[acyl-carrier protein] in the cytosol. decenoyl-[acyl-carrier-protein] delta2-trans-delta3-cis-isomerase (EC 5.3.3.14), encoded by krd:A3780_07970.
- NAD + Decanoyl-ACP <-> NADH + 2 H+ + (2E)-Decenoyl-[acp] in the cytosol. 2enoyl-acp reductase (c10:0) (EC 1.3.1.9, 2.3.1.86), encoded by kor:AWR26_11950 or stk:STP_0206 or kom:HR38_17305 or krd:A3780_24500.
- NADPH + 2 H+ + (2E)-Decenoyl-[acp] <-> NADP + Decanoyl-ACP in the cytosol. Enoyl-[Acyl-Carrier-Protein] Reductase (Nadph) (N-C10:0) (EC 1.3.1.10, 2.3.1.85), encoded by kor:AWR26_11950.
- (R)-3-Hydroxybutanoyl-[acyl-carrier protein] <-> But-2-enoyl-[acyl-carrier protein] + H2O in the cytosol. Crotonoyl-[Acyl-Carrier-Protein] Hydratase (EC 4.2.1.58), encoded by kor:AWR26_20620 or serm:CLM71_11500 or krd:A3780_07970 or dtx:ATSB10_15310 or tvi:Thivi_2250.
- NAD + Butyryl-ACP <-> NADH + 2 H+ + But-2-enoyl-[acyl-carrier protein] in the cytosol. 2enoyl-acp reductase (c4:0) (EC 1.3.1.9, 2.3.1.86), encoded by kor:AWR26_11950 or stk:STP_0206 or kom:HR38_17305 or krd:A3780_24500.
- NADPH + 2 H+ + But-2-enoyl-[acyl-carrier protein] <-> NADP + Butyryl-ACP in the cytosol. Enoyl-[Acyl-Carrier-Protein] Reductase (Nadph) (N-C4:0) (EC 1.3.1.10), encoded by kor:AWR26_11950.
- D-3-Hydroxydodecanoyl-[acp] <-> (2E)-Dodecenoyl-[acp] + H2O in the cytosol. Fatty-Acid Synthase (EC 2.3.1.85, 2.3.1.86, 4.2.1.58), encoded by kor:AWR26_20620 or serm:CLM71_11500 or krd:A3780_07970 or dtx:ATSB10_15310 or tvi:Thivi_2250.
- NAD + Dodecanoyl-ACP <-> NADH + 2 H+ + (2E)-Dodecenoyl-[acp] in the cytosol. Trans Dodec-2-Enoyl-[Acp] Reductase (EC 1.3.1.9, 2.3.1.86), encoded by kor:AWR26_11950 or stk:STP_0206 or kom:HR38_17305 or krd:A3780_24500.
- NADPH + 2 H+ + (2E)-Dodecenoyl-[acp] <-> NADP + Dodecanoyl-ACP in the cytosol. Enoyl-[Acyl-Carrier-Protein] Reductase (Nadph) (N-C12:0) (EC 1.3.1.10, 1.3.1.39, 2.3.1.85), encoded by kor:AWR26_11950.
- HMA <-> (2E)-Tetradecenoyl-[acp] + H2O in the cytosol. Fatty-Acid Synthase (EC 2.3.1.85, 2.3.1.86, 4.2.1.59), encoded by kor:AWR26_20620 or serm:CLM71_11500 or krd:A3780_07970 or dtx:ATSB10_15310 or tvi:Thivi_2250.
- NAD + Myristoyl-ACP <-> NADH + 2 H+ + (2E)-Tetradecenoyl-[acp] in the cytosol. C-acyltransferase(decarboxylating, oxoacyl- and enoyl-reducing) (EC 1.3.1.9, 2.3.1.86), encoded by kor:AWR26_11950 or stk:STP_0206 or kom:HR38_17305 or krd:A3780_24500.
- NADP + Myristoyl-ACP <-> NADPH + 2 H+ + (2E)-Tetradecenoyl-[acp] in the cytosol. C-acyltransferase(decarboxylating, oxoacyl- and enoyl-reducing and (EC 1.3.1.10, 2.3.1.85), encoded by kor:AWR26_11950.
- 2 H+ + R-3-hydroxypalmitoyl-acyl-carrierprotein- <-> (2E)-Hexadecenoyl-[acp] + H2O in the cytosol. Fatty-Acid Synthase (EC 2.3.1.85, 2.3.1.86, 4.2.1.61), encoded by kor:AWR26_20620 or serm:CLM71_11500 or krd:A3780_07970 or dtx:ATSB10_15310 or tvi:Thivi_2250.
- NADPH + H+ + (2E)-Hexadecenoyl-[acp] <-> NADP + hexadecanoyl-acp in the cytosol. Hexadecanoyl-[Acyl-Carrier Protein:Malonyl-Coa (EC 1.3.1.10, 2.3.1.85), encoded by kor:AWR26_11950.
- NAD + hexadecanoyl-acp <-> NADH + H+ + (2E)-Hexadecenoyl-[acp] in the cytosol. 2enoyl-acp reductase (c16:0) (EC 1.3.1.9, 2.3.1.86), encoded by kor:AWR26_11950 or stk:STP_0206 or kom:HR38_17305 or krd:A3780_24500.